One subsystem of 1611836.4 (emmamglass/ProbioticsAndWomensHealth), a genome-scale metabolic model of Staphylococcus pragensis: 8 reactions and 6 genes.
The model file names no subsystems; reactions are grouped by the subsystem or pathway that their identifiers have in BiGG, VMH, KEGG or MetaCyc, so a group may be only a fragment of its pathway.
Identifiers like scar:DWB96_05920 are KEGG genes, often of other species, which seem to stand in for this genome's matching genes.

1. Isocitrate Dehydrogenase (Nadp+), EC 1.1.1.42
   NADP + Isocitrate → NADPH + CO2 + 2-Oxoglutarate  (cytosol)
   Genes: scar:DWB96_05920

2. (5-Glutamyl)-peptide:amino-acid 5-glutamyltransferase, EC 2.3.2.2
   R-S-Glutathione + H2O ⇌ R-S-Cysteinylglycine + L-Glutamate  (cytosol)
   Genes: sha:SH0535

3. Glutathione Gamma-Glutamylaminopeptidase, EC 2.3.2.2, 3.4.19.13
   H2O + GSH ⇌ L-Glutamate + Cys-Gly  (cytosol)
   Genes: sha:SH0535

4. L-cysteinylglycine dipeptidase, EC 3.4.11.1, 3.4.11.2, 3.4.11.23
   Cys-Gly + H2O ⇌ Glycine + L-Cysteine  (cytosol)
   Genes: shh:ShL2_01870 or roc:HF520_11365

5. Cytosol Aminopeptidase, EC 3.4.11.1, 3.4.11.2, 3.4.11.23
   R-S-Cysteinylglycine + H2O ⇌ R-S-Alanine + Glycine  (cytosol)
   Genes: shh:ShL2_01870 or roc:HF520_11365

6. Glutathione:L-Amino-Acid 5-Glutamyltransferase, EC 2.3.2.2
   L-Amino acid + GSH ⇌ (5-L-Glutamyl)-L-amino acid + Cys-Gly  (cytosol)
   Genes: sha:SH0535

7. GLUTATHIONE PEROXIDASE 6, EC 1.11.1.9
   H2O2 + 2 GSH → 2 H2O + Oxidized glutathione  (cytosol)
   Genes: shh:ShL2_01538

8. Glutathione Reductase (Nadph), EC 1.6.4.2, 1.8.1.7
   NADPH + H+ + Oxidized glutathione ⇌ NADP + 2 GSH  (cytosol)
   Genes: llm:llmg_2331

Genes: shh:ShL2_01870, roc:HF520_11365, scar:DWB96_05920, shh:ShL2_01538, sha:SH0535, llm:llmg_2331

Subsystem: Glutathione metabolism